Organism: Luteimonas terrae. Proteins placed by automatic annotation (unreviewed entries).

Sub-pathway: glycolate from 2-phosphoglycolate
Step 1 of 1: phosphoglycolate phosphatase (EC 3.1.3.18). Genes: gph (E2F49_14325, A0A4R5U651), E2F49_03520 (A0A4R5UCX4)
  2-phosphoglycolate + H2O = glycolate + phosphate [RHEA:14369]

Pathway: glycolate biosynthesis (organic acid metabolism) in Luteimonas terrae.
